# Thiamine metabolism - Streptococcus chenjunshii
KEGG pathway schj00730
Organism: Streptococcus chenjunshii (Prokaryotes > Bacteria > Bacilli > Streptococcus)
Derived from the reference map by orthology, which does not show that the pathway is active here.
Only part of this genome's gene assignments is listed here.
Class: Metabolism > Metabolism of cofactors and vitamins

[Reactions]
Adenylyl-[sulfur-carrier protein] => Thiocarboxy-[sulfur-carrier protein]. [Enzyme]-S-sulfanylcysteine + Adenylyl-[sulfur-carrier protein] + Reduced acceptor <=> AMP + Thiocarboxy-[sulfur-carrier protein] + [Enzyme]-cysteine + Acceptor (R07461, EC 2.8.1.4). Catalysed by tRNA uracil 4-sulfurtransferase: thiI (DDV21_007175).
Thiamin monophosphate => Thiamine. Thiamin monophosphate + H2O <=> Thiamine + Orthophosphate (R02135, EC 3.1.3.100). Catalysed by ribosome biogenesis GTPase / thiamine phosphate phosphatase: rsgA (DDV21_001840).
Thiamin diphosphate => Thiamin monophosphate. Thiamin diphosphate + H2O <=> Thiamin monophosphate + Orthophosphate (R00615, EC 3.6.1.-). Catalysed by ribosome biogenesis GTPase / thiamine phosphate phosphatase: rsgA.
